# Ascorbate and aldarate metabolism - Paucilactobacillus oligofermentans
KEGG pathway lol00053
Organism: Paucilactobacillus oligofermentans (Prokaryotes > Bacteria > Bacilli > Paucilactobacillus)
Projected from a reference pathway through KEGG orthologs, so not all of it need apply to this organism.
Class: Metabolism > Carbohydrate metabolism

## Ascorbate degradation, ascorbate => D-xylulose-5P (module M00550, partly present)
1. Ascorbate => L-Ascorbate 6-phosphate. Protein N(pi)-phospho-L-histidine + Ascorbate <=> Protein histidine + L-Ascorbate 6-phosphate (R07671, EC 2.7.1.194). Catalysed by ascorbate PTS system EIIB component: ulaB (LACOL_0120); ascorbate PTS system EIIC component: ulaA (LACOL_0119).
2. L-Ascorbate 6-phosphate => 3-Dehydro-L-gulonate 6-phosphate. L-Ascorbate 6-phosphate + H2O <=> 3-Dehydro-L-gulonate 6-phosphate (R07677, EC 3.1.1.-). Catalysed by L-ascorbate 6-phosphate lactonase: LACOL_0117.
3. 3-Dehydro-L-gulonate 6-phosphate => L-Xylulose 5-phosphate. 3-Dehydro-L-gulonate 6-phosphate + H+ <=> L-Xylulose 5-phosphate + CO2 (R07125, EC 4.1.1.85). Catalysed by 3-dehydro-L-gulonate-6-phosphate decarboxylase: ulaD (LACOL_0121).
4. L-Xylulose 5-phosphate => L-Ribulose 5-phosphate. L-Ribulose 5-phosphate <=> L-Xylulose 5-phosphate (R03244, EC 5.1.3.22). Catalysed by L-ribulose-5-phosphate 3-epimerase: ulaE2 (LACOL_0114), ulaE1 (LACOL_0122).
5. L-Ribulose 5-phosphate <=> D-Xylulose 5-phosphate (R05850, EC 5.1.3.4). Catalysed by L-ribulose-5-phosphate 4-epimerase: ulaF (LACOL_0115), LACOL_0257.

## Further reactions
  3-Dehydro-L-gulonate => 3-Dehydro-L-gulonate 6-phosphate. 3-Dehydro-L-gulonate + ATP <=> 3-Dehydro-L-gulonate 6-phosphate + ADP (R07127, EC 2.7.1.53). Catalysed by L-xylulokinase: LACOL_0113.
